One carbon pool by folate - Oceanobacillus sp. 143
KEGG pathway ocb00670
Organism: Oceanobacillus sp. 143 (Prokaryotes > Bacteria > Bacillati > Bacillota)
Genes are placed on KEGG's reference pathway by orthology. The organism may not use every step.
Class: Metabolism > Metabolism of cofactors and vitamins

Reactions:
- 5,10-Methylenetetrahydrofolate <=> 5,10-Methenyltetrahydrofolate. 5,10-Methylenetetrahydrofolate + NADP+ <=> 5,10-Methenyltetrahydrofolate + NADPH (R01220, EC 1.5.1.5). Catalysed by methylenetetrahydrofolate dehydrogenase (NADP+) / methenyltetrahydrofolate cyclohydrolase: folD (CV093_11630).
- 5,10-Methenyltetrahydrofolate <=> 10-Formyltetrahydrofolate. 5,10-Methenyltetrahydrofolate + H2O <=> 10-Formyltetrahydrofolate + H+ (R01655, EC 3.5.4.9). Catalysed by methylenetetrahydrofolate dehydrogenase (NADP+) / methenyltetrahydrofolate cyclohydrolase: folD.
- Betaine aldehyde => Betaine. Betaine aldehyde + NAD+ + H2O <=> Betaine + NADH + 2 H+ (R02565, EC 1.2.1.8). Catalysed by betaine-aldehyde dehydrogenase: CV093_04975.
- Betaine aldehyde => Betaine. Betaine aldehyde + NADP+ + H2O <=> Betaine + NADPH + 2 H+ (R02566, EC 1.2.1.8). Catalysed by betaine-aldehyde dehydrogenase: CV093_04975.
- L-Methionine => S-Adenosyl-L-methionine. Orthophosphate + Diphosphate + S-Adenosyl-L-methionine <=> ATP + L-Methionine + H2O (R00177, EC 2.5.1.6). Catalysed by S-adenosylmethionine synthetase: CV093_14005.
- Tetrahydrofolate <=> 5,10-Methylenetetrahydrofolate. [Protein]-S8-aminomethyldihydrolipoyllysine + Tetrahydrofolate <=> Dihydrolipoylprotein + 5,10-Methylenetetrahydrofolate + Ammonia (R04125, EC 2.1.2.10). Catalysed by glycine cleavage system T protein (aminomethyltransferase): gcvT (CV093_11745).
- 5,10-Methylenetetrahydrofolate <=> Dihydrofolate. dUMP + 5,10-Methylenetetrahydrofolate <=> Dihydrofolate + dTMP (R02101, EC 2.1.1.45). Catalysed by thymidylate synthase: CV093_10985.
- Dihydrofolate <=> Tetrahydrofolate. Tetrahydrofolate + NAD+ <=> Dihydrofolate + NADH + H+ (R00936, EC 1.5.1.3). Catalysed by dihydrofolate reductase: CV093_10980.
- Dihydrofolate <=> Tetrahydrofolate. Tetrahydrofolate + NADP+ <=> Dihydrofolate + NADPH + H+ (R00939, EC 1.5.1.3). Catalysed by dihydrofolate reductase: CV093_10980.
- 5,10-Methenyltetrahydrofolate => Folinic acid. Folinic acid <=> 5,10-Methenyltetrahydrofolate + H2O (R02300, EC 2.1.2.10). Catalysed by glycine cleavage system T protein (aminomethyltransferase): gcvT.
- Folinic acid => 5,10-Methenyltetrahydrofolate. ATP + Folinic acid + H+ <=> ADP + Orthophosphate + 5,10-Methenyltetrahydrofolate (R02301, EC 6.3.3.2). Catalysed by 5-formyltetrahydrofolate cyclo-ligase: CV093_06700.
- 5,10-Methenyltetrahydrofolate => Tetrahydrofolate. 5'-Phosphoribosylglycinamide + 5,10-Methenyltetrahydrofolate + H2O <=> 5'-Phosphoribosyl-N-formylglycinamide + Tetrahydrofolate (R04326, EC 2.1.2.2). Catalysed by phosphoribosylglycinamide formyltransferase 1: purN (CV093_04265).
- 10-Formyltetrahydrofolate <=> Tetrahydrofolate. 10-Formyltetrahydrofolate + 5'-Phosphoribosylglycinamide <=> Tetrahydrofolate + 5'-Phosphoribosyl-N-formylglycinamide (R04325, EC 2.1.2.2). Catalysed by phosphoribosylglycinamide formyltransferase 1: purN.
- 10-Formyltetrahydrofolate <=> Tetrahydrofolate. 10-Formyltetrahydrofolate + 1-(5'-Phosphoribosyl)-5-amino-4-imidazolecarboxamide <=> Tetrahydrofolate + 1-(5'-Phosphoribosyl)-5-formamido-4-imidazolecarboxamide (R04560, EC 2.1.2.3). Catalysed by phosphoribosylaminoimidazolecarboxamide formyltransferase / IMP cyclohydrolase: purH (CV093_04270).
- Folate => Tetrahydrofolate. Tetrahydrofolate + 2 NAD+ <=> Folate + 2 NADH + 2 H+ (R00937, EC 1.5.1.3). Catalysed by dihydrofolate reductase: CV093_10980.
- Folate => Tetrahydrofolate. Tetrahydrofolate + 2 NADP+ <=> Folate + 2 NADPH + 2 H+ (R00940, EC 1.5.1.3). Catalysed by dihydrofolate reductase: CV093_10980.
- Folate <=> Dihydrofolate. Dihydrofolate + NAD+ <=> Folate + NADH + H+ (R02235, EC 1.5.1.3). Catalysed by dihydrofolate reductase: CV093_10980.
- Folate <=> Dihydrofolate. Dihydrofolate + NADP+ <=> Folate + NADPH + H+ (R02236, EC 1.5.1.3). Catalysed by dihydrofolate reductase: CV093_10980.

Other genes on the map:
- lpdA (CV093_08935): dihydrolipoyl dehydrogenase [K00382; EC 1.8.1.4]
- gcvH (CV093_14360): glycine cleavage system protein GcvH [K02437]
